Acetyl-CoA biosynthesis in Algoriphagus faecimaris

Class: Metabolic intermediate biosynthesis. Proteins placed by automatic annotation (unreviewed entries).

Sub-pathway: acetyl-CoA from acetate
Step 1 of 2: acetate kinase (EC 2.7.2.1). Genes: ackA (SAMN04488104_10537, A0A1G6XBE9)
  acetate + ATP = acetyl phosphate + ADP [RHEA:11352]
Step 2 of 2: phosphate acetyltransferase (EC 2.3.1.8). Genes: SAMN04488104_10536 (A0A1G6X8Q3)
  acetyl-CoA + phosphate = acetyl phosphate + CoA [RHEA:19521]
